MapMan bin: Cell division > cell cycle organisation > sister chromatid separation > spindle assembly checkpoint machinery > mitotic checkpoint kinase (BUB1)
Species: Glycine max
Database: MapMan bin assignment (MapMan store resource 533)
Identifier: 13.2.5.5.1
Parent bin: Cell division > cell cycle organisation > sister chromatid separation > spindle assembly checkpoint machinery

Genes assigned to this bin (2):
- LOC100783171 (mitotic checkpoint serine/threonine-protein kinase BUB1)
- LOC100802272 (mitotic checkpoint serine/threonine-protein kinase BUB1)
